Clusters of the STRING functional association network
Organism: Citrobacter koseri ATCC BAA-895

Mostly uncharacterized, incl. DUF883 N-terminal domain, and BON domain: elaB, CKO_01038, CKO_RS04525, CKO_RS05145, osmC, CKO_RS07455, CKO_RS07460, yeaG, CKO_RS07685, CKO_RS07740, CKO_01820, CKO_RS08540, wrbA, CKO_RS08685, ycaC, dps, CKO_RS10105, CKO_RS11505, psiF, yahO, CKO_RS14265, CKO_RS14635, osmY, dnaC, CKO_RS14740, CKO_RS16540, psiE, CKO_RS17085, lysM, CKO_RS17180, CKO_RS17840, CKO_RS19165, exuR, yqjA, mzrA, CKO_RS19185, CKO_RS19190, CKO_RS19195, CKO_RS19200, CKO_RS19205, CKO_RS19210, CKO_RS19215, CKO_RS21345
Mostly uncharacterized, incl. DUF883 N-terminal domain, and BON domain: elaB, CKO_01038, CKO_RS04525, CKO_RS05145, osmC, CKO_RS07455, CKO_RS07460, yeaG, CKO_RS07685, CKO_RS07740, CKO_01820, CKO_RS08540, wrbA, CKO_RS08685, ycaC, dps, CKO_RS10105, CKO_RS11505, psiF, yahO, CKO_RS14265, CKO_RS14635, osmY, dnaC, CKO_RS14740, CKO_RS16540, psiE, CKO_RS17085, lysM, CKO_RS17180, CKO_RS17840, CKO_RS19185, CKO_RS19190, CKO_RS19195, CKO_RS19200, CKO_RS21345
Mostly uncharacterized, incl. DUF883 N-terminal domain, and BON domain: elaB, CKO_RS05145, osmC, CKO_RS07455, CKO_RS07460, yeaG, CKO_RS07685, CKO_RS08540, wrbA, CKO_RS08685, ycaC, dps, CKO_RS11505, CKO_RS14265, CKO_RS14635, osmY, CKO_RS16540, CKO_RS17085, lysM, CKO_RS17180, CKO_RS17840, CKO_RS19185, CKO_RS19190, CKO_RS19195, CKO_RS19200, CKO_RS21345
Mixed, incl. DUF883 N-terminal domain, and OsmC/Ohr family: elaB, CKO_RS05145, osmC, CKO_RS07455, CKO_RS07460, yeaG, CKO_RS07685, CKO_RS08540, wrbA, CKO_RS08685, ycaC, dps, CKO_RS11505, lysM, CKO_RS17180, CKO_RS19185, CKO_RS19190, CKO_RS19195, CKO_RS19200, CKO_RS21345
Mixed, incl. DUF883 N-terminal domain, and OsmC/Ohr family: elaB, osmC, CKO_RS08540, wrbA, CKO_RS08685, ycaC, dps, CKO_RS11505, lysM, CKO_RS17180, CKO_RS19185, CKO_RS19190, CKO_RS19195, CKO_RS19200, CKO_RS21345
Mixed, incl. DUF883 N-terminal domain, and OsmC/Ohr family: elaB, osmC, dps, CKO_RS17180, CKO_RS19185, CKO_RS19190, CKO_RS19195, CKO_RS19200
Mixed, incl. Phosphotransferase enzyme family, and Endoribonuclease activity: CKO_RS05145, CKO_RS07455, CKO_RS07460, yeaG, CKO_RS07685
Protein of unknown function DUF903, and BON domain: CKO_RS14265, CKO_RS14635, osmY, CKO_RS16540, CKO_RS17840
Mixed, incl. YgfB-like, and Cellular response to phosphate starvation: CKO_01038, CKO_RS04525, psiF, dnaC, CKO_RS14740, psiE
Mixed, incl. Regulation of phosphorylation, and Protein of unknown function DUF805: CKO_RS19165, exuR, yqjA, mzrA, CKO_RS19205, CKO_RS19210, CKO_RS19215
Mostly uncharacterized, incl. Bacterial-type flagellum-dependent swarming motility, and Response to cadmium ion: CKO_00049, CKO_00053, mdtL, yidZ, CKO_RS00255, CKO_RS00260, csiE, CKO_RS01245, fadL, CKO_RS02035, ychH, mliC, slyA, CKO_RS07065, CKO_RS07070, CKO_RS07075, CKO_RS07730, uspF, CKO_RS08675, cspD, CKO_RS15490, panZ, CKO_RS21160
Mostly uncharacterized, incl. Bacterial-type flagellum-dependent swarming motility, and Response to cadmium ion: csiE, CKO_RS01245, fadL, CKO_RS02035, ychH, mliC, slyA, CKO_RS07065, CKO_RS07070, CKO_RS07075, CKO_RS07730, uspF, CKO_RS08675, cspD, CKO_RS15490, panZ, CKO_RS21160
Bacterial-type flagellum-dependent swarming motility, and Enzyme inhibitor activity: CKO_RS01245, CKO_RS02035, mliC, CKO_RS08675, CKO_RS15490
Mixed, incl. AsmA-like C-terminal region, and Protein of unknown function DUF333: csiE, fadL, CKO_RS07730, panZ, CKO_RS21160
Protein export: yidC, secF, secD, yajC, secE, secA, ffh, secG, secY, ftsY
Mixed, incl. Flavodoxin-like fold, and 4-phosphopantetheinyl transferase domain superfamily: CKO_00053, mdtL, yidZ, CKO_RS00255, CKO_RS00260
Intracellular protein transmembrane transport, and Protein-transporting ATPase activity: yidC, secE, secA, secG, secY
Mixed, incl. Copper, and Glyoxalase/Bleomycin resistance protein/Dihydroxybiphenyl dioxygenase: CKO_01084, CKO_01086, CKO_RS04720, cutC, CKO_01089
Mixed, incl. Pfam phage integrase family, and Bacterial nucleoid: lptM, dapF, CKO_RS00700, xerC, recR, CKO_RS11385, CKO_RS11400, priC, rsmS, CKO_03704, CKO_RS15850, CKO_RS15855
Mixed, incl. Bacterial nucleoid, and Cellular response to cell envelope stress: recR, CKO_RS11385, CKO_RS11400, priC, rsmS, CKO_RS15855
Mixed, incl. PP-loop family, and Universal stress protein A family: ttcA, CKO_01419, uspF, CKO_01422, ompC
Mixed, incl. Intermembrane lipid transfer, and Paraquat-inducible protein A: pphA, CKO_RS04905, CKO_RS04910, CKO_RS04920, yebS, pqiC, pqiB, pqiA, ybfF, ybfE, CKO_02475, fldA, creA
Paraquat-inducible protein A, and Mce/MlaD: CKO_RS04920, yebS, pqiC, pqiB, pqiA
Mixed, incl. Regulation of cell cycle, and Protein-containing complex binding: CKO_RS02125, cspE, minE, minD, minC, CKO_RS05115, CKO_RS05120, helD, CKO_RS09345, CKO_02210, CKO_RS09360, CKO_RS09575, CKO_02264, CKO_RS09580, CKO_RS13555, raiA, CKO_04240, CKO_RS18100, yjdI, aaeR
Mixed, incl. Regulation of cell cycle, and AAA domain: cspE, minE, minD, minC, CKO_RS05115, CKO_RS05120, helD, CKO_RS09575, CKO_02264, CKO_RS09580, CKO_RS13555, raiA, aaeR
Mixed, incl. AAA domain, and Cytosolic ribosome: cspE, helD, CKO_RS13555, raiA, aaeR
Regulation of cell cycle, and AAA domain: minE, minD, minC, CKO_RS05115, CKO_RS05120
Mixed, incl. NAD(P)-binding domain, and NAD-dependent epimerase/dehydratase: CKO_RS02125, CKO_RS09360, CKO_04240, CKO_RS18100, yjdI
Mixed, incl. Response to peptide, and Transposase (putative), YhgA-like: CKO_RS11920, sbmA, CKO_02802, ampH, CKO_03451, CKO_RS14795, mdtM
Mixed, incl. Glucan biosynthesis protein MdoG/MdoD, and Carboxylesterase family: mtfA, hglS, CKO_RS06250, CKO_01461, mdoD, CKO_RS06260, mlc, CKO_RS08245, CKO_01945, CKO_RS08545, mdoH, mdoG, CKO_RS17615, CKO_RS18815
Mixed, incl. Carboxylesterase family, and Glucan biosynthesis protein MdoG/MdoD: hglS, CKO_RS06250, CKO_01461, mdoD, CKO_RS17615
Mixed, incl. Protein of unknown function DUF1375, and Glucan biosynthesis protein MdoG/MdoD: mtfA, mlc, CKO_RS08245, CKO_01945, CKO_RS08545, mdoH, mdoG
Mixed, incl. Sporulation, and ArsC family: arsC, bepA, CKO_RS01365, CKO_RS01370, CKO_RS01375, iadA, envC
Aminoacyl-tRNA synthetase: metG, thrS, argS, tyrS, pheT, pheS, thrS-2, asnS, serS, glnS, leuS, proS, gluQ, ileS, valS
Polysaccharide biosynthetic process, and O-Antigen nucleotide sugar biosynthesis: wecA, wzzE, wecB, wecC, rffG, rfbA, wecD, wecE, wzxE, wecF, wzyE, wecG, thrP, apbC, CKO_RS02945, CKO_00721, CKO_00722, CKO_RS03135, wzb, wzc, wcaA, wcaC, wcaD, wcaE, wcaF, gmd, fcl, gmm, wcaI, cpsB, cpsG, wcaJ, wzxC, wcaK, wcaL, wcaM, CKO_00744, galF, CKO_RS03240, CKO_RS03250, glf, CKO_RS03270, ugd, CKO_RS04430, CKO_RS04440, CKO_RS04445, CKO_RS04450, galU, CKO_RS07835, CKO_RS07840, CKO_RS07845, maa, CKO_RS11455, CKO_RS16610, CKO_RS21605
Polysaccharide biosynthetic process, and O-Antigen nucleotide sugar biosynthesis: wecA, wzzE, wecB, wecC, rffG, rfbA, wecD, wecE, wzxE, wecF, wzyE, wecG, thrP, CKO_RS03135, wzb, wzc, wcaA, wcaC, wcaD, wcaE, wcaF, gmd, fcl, gmm, wcaI, cpsB, cpsG, wcaJ, wzxC, wcaK, wcaL, wcaM, CKO_00744, galF, CKO_RS03240, CKO_RS03250, glf, CKO_RS03270, ugd, CKO_RS04430, CKO_RS04440, CKO_RS04445, CKO_RS04450, galU, maa, CKO_RS11455, CKO_RS16610, CKO_RS21605
O-Antigen nucleotide sugar biosynthesis, and Lipopolysaccharide biosynthetic process: wecA, wzzE, wecB, wecC, rffG, rfbA, wecD, wecE, wzxE, wecF, wzyE, wecG, thrP, CKO_RS03135, wzb, wzc, wcaA, wcaC, wcaD, wcaE, wcaF, gmd, fcl, gmm, wcaI, cpsB, cpsG, wcaJ, wzxC, wcaK, wcaL, wcaM, CKO_00744, galF, CKO_RS03240, CKO_RS03250, glf, CKO_RS03270, ugd, galU, CKO_RS21605
Lipopolysaccharide biosynthetic process, and NADP+ binding: CKO_RS03135, wzb, wzc, wcaA, wcaC, wcaD, wcaE, wcaF, gmd, fcl, gmm, wcaI, cpsB, cpsG, wcaJ, wzxC, wcaK, wcaL, CKO_RS03270
Aminoacyl-tRNA synthetase, class I, conserved site, and phenylalanyl-tRNA aminoacylation: metG, argS, tyrS, pheT, pheS, asnS, glnS, leuS, proS, ileS
Mixed, incl. Slime layer organization, and NADP+ binding: CKO_RS03135, wzb, wzc, wcaC, wcaD, wcaE, wcaF, gmd, fcl, gmm, wcaI, cpsB, cpsG, CKO_RS03270
